Lipids in Amycolatopsis rubida DSM 44637
Subsystem of EMBL GEMs Amycolatopsis rubida DSM 44637, a genome-scale metabolic model of Amycolatopsis rubida DSM 44637. It holds 6 reactions and 7 genes.
The model file names no subsystems; reactions are grouped by the subsystem or pathway that their identifiers have in BiGG, VMH, KEGG or MetaCyc, so a group may be only a fragment of its pathway.

1. Acetyl CoA C acyltransferase  decanoyl CoA, EC 2.3.1.16
   Acetyl-CoA + Decanoyl CoA <=> 3-Oxododecanoyl-CoA + CoA  (cytosol)
   Genes: WP_093573323.1

2. Acetyl CoA C acyltransferase  dodecanoyl CoA
   Acetyl-CoA + Dodecanoyl CoA n C120CoA <=> 3-Oxotetradecanoyl-CoA + CoA  (cytosol)
   Genes: WP_093573323.1

3. Acyl CoA dehydrogenase  2 methylbutnoyl CoA, EC 1.3.99.2
   O2 + 2 2-Methylbutanoyl-CoA => 2 H2O + 2 Trans-2-Methylbut-2-enoyl-CoA  (cytosol)
   Genes: WP_067576149.1 or WP_093574662.1

4. Acyl CoA dehydrogenase  decanoyl CoA, EC 1.1.1, 1.3.99.3
   NAD+ + Decanoyl CoA <=> Trans-Dec-2-enoyl-CoA + H+ + NADH  (cytosol)
   Genes: WP_067575239.1 or WP_093576634.1

5. Acyl CoA dehydrogenase  dodecanoyl CoA
   NAD+ + Dodecanoyl CoA n C120CoA <=> H+ + NADH + Trans Dodec 2 enoyl CoA  (cytosol)
   Genes: WP_067575239.1 or WP_093576634.1

6. B-ketoacyl synthetase (n-C14:0), EC 2.3.1.41
   Acetyl-CoA + 17 H+ + 6 Malonyl-CoA + 12 NADPH => 6 CO2 + 7 CoA + 5 H2O + 12 NADP+ + Tetradecanoate (n-C14:0)  (cytosol)
   Genes: WP_067588551.1 and WP_093575320.1